Organism: Carica papaya
Source: MapMan bin assignment (PLAZA 5.0)

Genes assigned to this bin (1):
- Cpa.g.sc77.58

MapMan bin: Redox homeostasis > tocopherol biosynthesis > phytyl-phosphate kinase (VTE6)
Identifier: 10.6.8
Parent bin: Redox homeostasis > tocopherol biosynthesis
